MapMan bin: External stimuli response > virus > tobamovirus multiplication > replication host factor (TOM2A)
Species: Lonicera japonica
Database: MapMan bin assignment (PLAZA 5.0)
Identifier: 26.11.2.2
Parent bin: External stimuli response > virus > tobamovirus multiplication

Genes assigned to this bin (2):
- Lj2A245G34
- Lj8A289G61
